Vesicle trafficking > post-Golgi trafficking > vacuolar protein sorting > regulatory factor (COV1)
Gossypium hirsutum, MapMan bin assignment (PLAZA 5.0)

Identifier: 22.3.3.3
Parent bin: Vesicle trafficking > post-Golgi trafficking > vacuolar protein sorting

Genes assigned to this bin (18):
Gohir.A05G024100, Gohir.A05G259600, Gohir.A06G063400, Gohir.A07G005800, Gohir.A10G082914, Gohir.A10G082921, Gohir.A10G095101, Gohir.A12G087600, Gohir.A13G196600, Gohir.D01G104250, Gohir.D05G025600, Gohir.D05G261600, Gohir.D06G062100, Gohir.D07G006200, Gohir.D10G092800, Gohir.D10G105400, Gohir.D12G092800, Gohir.D13G201900
